EMBL GEMs Vibrio xiamenensis CGMCC 1 10228: Riboflavin metabolism
Organism: Vibrio xiamenensis CGMCC 1 10228
3 reactions and 4 genes.
The model file names no subsystems; reactions are grouped by the subsystem or pathway that their identifiers have in BiGG, VMH, KEGG or MetaCyc, so a group may be only a fragment of its pathway.

reaction | equation | compartment | EC | gene rule | PMID
ACP1 FMN | FMN + H2O → Phosphate + Riboflavin | cytosol | 3.1.3.2 | WP_093279095.1 | -
GTP cyclohydrolase II | GTP + 3 H2O → Formate + 2 H+ + Diphosphate + 2 5 Diamino 6 hydroxy 4 5 phosphoribosylamino pyrimidine | cytosol | - | WP_093272335.1 or WP_093276900.1 | -
Diaminohydroxyphosphoribosylaminopyrimidine deaminase | H+ + H2O + 2 5 Diamino 6 hydroxy 4 5 phosphoribosylamino pyrimidine → 5-Amino-6-(5'-phosphoribosylamino)uracil + Ammonium | cytosol | - | WP_093278821.1 | -

Genes: WP_093279095.1, WP_093278821.1, WP_093272335.1, WP_093276900.1